Organism: Mongoliitalea daihaiensis X100-76, genome GCF_021596945.1 (Bacteroidota); 4 of 9 orthologous groups of one pathway present.

- UbiA, 4-hydroxybenzoate polyprenyltransferase (COG0382; EC 2.5.1.39): IPZ59_RS10005 (WP_236139706.1, 290 aa)
  an all-trans-polyprenyl diphosphate + 4-hydroxybenzoate = a 4-hydroxy-3-(all-trans-polyprenyl)benzoate + diphosphate
- UbiH, 2-polyprenyl-6-methoxyphenol hydroxylase (COG0654; EC 1.14.13.240): IPZ59_RS05925 (WP_236138961.1, 452 aa)
  a 2-(all-trans-polyprenyl)phenol + NADPH + O2 + H(+) = a 3-(all-trans-polyprenyl)benzene-1,2-diol + NADP(+) + H2O
- AarF, Probable protein kinase of UbiI (COG0661): IPZ59_RS18910 (WP_236137600.1, 439 aa)
- UbiG, 2-polyprenyl-6-hydroxyphenol methylase (COG2227; EC 2.1.1.222): IPZ59_RS04550 (WP_236138696.1, 284 aa), IPZ59_RS04735 (WP_236138733.1, 296 aa), IPZ59_RS04930 (WP_236138770.1, 237 aa), IPZ59_RS05060 (WP_236138795.1, 300 aa), IPZ59_RS05105 (WP_317208039.1, 223 aa), IPZ59_RS08910 (WP_236139509.1, 259 aa), IPZ59_RS13175 (WP_236136515.1, 235 aa), IPZ59_RS15310 (WP_236136918.1, 241 aa)
  a 3-(all-trans-polyprenyl)benzene-1,2-diol + S-adenosyl-L-methionine = a 2-methoxy-6-(all-trans-polyprenyl)phenol + S-adenosyl-L-homocysteine + H(+)
Not found in this genome: UbiC (COG3161), UbiD (COG0043), UbiX (COG0163), COQ7 (COG2941), COQ4 (COG5031)

Pathway or system: Ubiquinone biosynthesis.
